Pathway: Fatty acid degradation - Rickettsiales endosymbiont of Stachyamoeba lipophora
KEGG pathway ren00071
Organism: Rickettsiales endosymbiont of Stachyamoeba lipophora (Prokaryotes > Bacteria > Alphaproteobacteria > unclassified Rickettsiales)
Derived from the reference map by orthology, which does not show that the pathway is active here.
Class: Metabolism > Lipid metabolism

[Reactions]
- (S)-3-Hydroxyhexadecanoyl-CoA <=> 3-Oxopalmitoyl-CoA. (S)-3-Hydroxyhexadecanoyl-CoA + NAD+ <=> 3-Oxopalmitoyl-CoA + NADH + H+ (R04737, EC 1.1.1.35). Catalysed by 3-hydroxyacyl-CoA dehydrogenase: EF513_03385.
- (S)-3-Hydroxytetradecanoyl-CoA <=> 3-Oxotetradecanoyl-CoA. (S)-3-Hydroxytetradecanoyl-CoA + NAD+ <=> 3-Oxotetradecanoyl-CoA + NADH (R04739, EC 1.1.1.35). Catalysed by 3-hydroxyacyl-CoA dehydrogenase: EF513_03385.
- (S)-3-Hydroxydodecanoyl-CoA <=> 3-Oxododecanoyl-CoA. (S)-3-Hydroxydodecanoyl-CoA + NAD+ <=> 3-Oxododecanoyl-CoA + NADH + H+ (R04741, EC 1.1.1.35). Catalysed by 3-hydroxyacyl-CoA dehydrogenase: EF513_03385.
- (S)-Hydroxydecanoyl-CoA <=> 3-Oxodecanoyl-CoA. (S)-Hydroxydecanoyl-CoA + NAD+ <=> 3-Oxodecanoyl-CoA + NADH + H+ (R04743, EC 1.1.1.35). Catalysed by 3-hydroxyacyl-CoA dehydrogenase: EF513_03385.
- (S)-3-Hydroxyoctanoyl-CoA <=> 3-Oxooctanoyl-CoA. (S)-3-Hydroxyoctanoyl-CoA + NAD+ <=> 3-Oxooctanoyl-CoA + NADH + H+ (R04745, EC 1.1.1.35). Catalysed by 3-hydroxyacyl-CoA dehydrogenase: EF513_03385.
- (S)-Hydroxyhexanoyl-CoA <=> 3-Oxohexanoyl-CoA. (S)-Hydroxyhexanoyl-CoA + NAD+ <=> 3-Oxohexanoyl-CoA + NADH + H+ (R04748, EC 1.1.1.35). Catalysed by 3-hydroxyacyl-CoA dehydrogenase: EF513_03385.
- 3-Oxohexanoyl-CoA <=> Butanoyl-CoA + Acetyl-CoA. Acetyl-CoA + Butanoyl-CoA <=> CoA + 3-Oxohexanoyl-CoA (R01177, EC 2.3.1.9). Catalysed by acetyl-CoA C-acetyltransferase: EF513_01805.
- (S)-3-Hydroxybutanoyl-CoA <=> Acetoacetyl-CoA. (S)-3-Hydroxybutanoyl-CoA + NAD+ <=> Acetoacetyl-CoA + NADH + H+ (R01975, EC 1.1.1.35). Catalysed by 3-hydroxyacyl-CoA dehydrogenase: EF513_03385.
- Acetoacetyl-CoA <=> Acetyl-CoA. 2 Acetyl-CoA <=> CoA + Acetoacetyl-CoA (R00238, EC 2.3.1.9). Catalysed by acetyl-CoA C-acetyltransferase: EF513_01805.
